A KEGG organism pathway
Organism: Macaca nemestrina (pig-tailed macaque) (Eukaryotes > Animals > Mammals > Primates)
Genes are placed on KEGG's reference pathway by orthology. The organism may not use every step.

Interactions and regulation (reference wiring, genes placed by orthology)
Key: -> activation, -| inhibition, => induced expression, =| repressed expression, --- binding, -+- dissociation, ..> indirect effect, -/- lost interaction, ... state change.
LAMC3 group (LAMC3, LAMB4, LAMA2, LAMA1, LAMA3, LAMA5, LAMA4, LAMB1, LAMB2, LAMB3, LAMC1, LAMC2) -> the complex of ITGB1 + ITGA3
VCAM1 -> the complex of ITGA9 + ITGB1
FN1 -> the complex of ITGB1 + ITGA5
FN1 -> the complex of ITGAV + ITGB1
COL1A1 group (COL1A1, COL1A2, COL2A1, COL4A4, COL4A3, COL4A2, COL4A1, COL4A6, COL4A5, COL6A2, COL6A1, COL6A6, COL6A5, COL9A3, COL9A1, COL9A2, 105490397 [COL6A]) -> the complex of ITGB1 + ITGA1
LAMC3 group -> the complex of ITGB1 + ITGA1
COL1A1 group -> the complex of ITGA2 + ITGB1
LAMC3 group -> the complex of ITGA2 + ITGB1
CHAD -> the complex of ITGA2 + ITGB1
RELN -> the complex of ITGB1 + ITGA3
THBS4 group (THBS4, COMP, THBS2, THBS3, THBS1) -> the complex of ITGB1 + ITGA3
LAMC3 group -> the complex of ITGB1 + ITGA6
SPP1 -> the complex of ITGA9 + ITGB1
TNN group (TNN, TNR, TNC, TNXB) -> the complex of ITGA9 + ITGB1
VCAM1 -> the complex of ITGB1 + ITGA4
ICAM4 -> the complex of ITGB1 + ITGA4
MADCAM1 -> the complex of ITGB1 + ITGA4
CDH1 -> the complex of ITGAE + ITGB7
ICAM1 group (ICAM1, ICAM2, ICAM3, ICAM4) -> the complex of ITGAL + ITGB2
C3 -> the complex of ITGAM + ITGB2
ICAM1/ICAM4 -> the complex of ITGAM + ITGB2
FGA/FGB/FGG -> the complex of ITGAM + ITGB2
FN1 -> the complex of ITGA8 + ITGB1
VTN -> the complex of ITGA8 + ITGB1
TNN group -> the complex of ITGA8 + ITGB1
FBN1 -> the complex of ITGB1 + ITGA5
DSPP -> the complex of ITGB1 + ITGA5
SPP1 -> the complex of ITGB1 + ITGA5
THBS4 group -> the complex of ITGB1 + ITGA5
SPP1 -> the complex of ITGAV + ITGB1
VTN -> the complex of ITGAV + ITGB1
VTN -> the complex of ITGAV + ITGB3
FN1 -> the complex of ITGAV + ITGB3
VWF -> the complex of ITGAV + ITGB3
SPP1 -> the complex of ITGAV + ITGB3
COL1A1 group -> the complex of ITGA10 + ITGB1
COL1A1 group -> the complex of ITGA11 + ITGB1
LAMC3 group -> the complex of ITGB1 + ITGA7
LAMC3 group -> the complex of ITGA6 + ITGB4
FN1 -> the complex of ITGA4 + ITGB7
FN1 -> the complex of ITGB1 + ITGA4
SPP1 -> the complex of ITGB1 + ITGA4
THBS4 group -> the complex of ITGB1 + ITGA4
MADCAM1 -> the complex of ITGA4 + ITGB7
VCAM1 -> the complex of ITGA4 + ITGB7
C3 -> the complex of ITGAX + ITGB2
ICAM1/ICAM4 -> the complex of ITGAX + ITGB2
FGA/FGB/FGG -> the complex of ITGAX + ITGB2
ICAM3 -> the complex of ITGAD + ITGB2
VCAM1 -> the complex of ITGAD + ITGB2
FGA/FGB/FGG -> the complex of ITGAD + ITGB2
the complex of NPNT + FREM1/FREM2 + FRAS1 -> the complex of ITGA8 + ITGB1
FN1 -> the complex of ITGA2B + ITGB3
VWF -> the complex of ITGA2B + ITGB3
THBS4 group -> the complex of ITGA2B + ITGB3
FGA/FGB/FGG -> the complex of ITGA2B + ITGB3
THBS4 group -> the complex of ITGAV + ITGB3
VTN -> the complex of ITGAV + ITGB5
IBSP -> the complex of ITGAV + ITGB5
SPP1 -> the complex of ITGAV + ITGB5
DMP1 -> the complex of ITGAV + ITGB3
FGA/FGB/FGG -> the complex of ITGAV + ITGB3
TGFB1 -> the complex of ITGAV + ITGB5
SPP1 -> the complex of ITGA4 + ITGB7
FN1 -> the complex of ITGAD + ITGB2
VTN -> the complex of ITGA2B + ITGB3
FN1 -> the complex of ITGB6 + ITGAV
TNN group -> the complex of ITGB6 + ITGAV
FN1 -> the complex of ITGB8 + ITGAV
DSPP -> the complex of ITGB6 + ITGAV
TGFB1 -> the complex of ITGB6 + ITGAV
TGFB1 -> the complex of ITGB8 + ITGAV
CHAD group (LAMC3, CHAD, COL1A1, COL1A2, COL2A1, COL4A4, COL4A3, COL4A2, COL4A1, COL4A6, COL4A5, COL6A2, COL6A1, COL6A6, COL6A5, COL9A3, COL9A1, COL9A2, THBS4, COMP, THBS2, THBS3, FREM1, FREM2, DMP1, DSPP, FBN1, FGA, FGB, FGG, LAMB4, FN1, NPNT, LAMA2, LAMA1, TNN, TNR, TNC, TNXB, IBSP, ICAM1, ICAM2, ICAM3, ICAM4, LAMA3, LAMA5, LAMA4, LAMB1, LAMB2, LAMB3, LAMC1, LAMC2, RELN, SPP1, TGFB1, THBS1, C3, VCAM1, VTN, VWF, FRAS1, MADCAM1, CDH1, 105490397 [COL6A]) -> the complex of ITGB1 group (ITGB1, ITGB2, ITGB3, ITGB4, ITGB5, ITGB6, ITGB7, ITGB8) + ITGA11 group (ITGA11, ITGA6, ITGA1, ITGA2, ITGA2B, ITGA3, ITGA4, ITGA5, ITGA7, ITGA9, ITGAD, ITGAE, ITGAL, ITGAM, ITGAV, ITGAX, ITGA10, ITGA8)
the complex of ITGB1 group + ITGA11 group -> FLNA/FLNB; TLN1/TLN2; VCL; PXN; ACTN1/ACTN4; FERMT2/FERMT1/FERMT3; the complex of PARVG/PARVB/PARVA + LIMS1/LIMS2 + ILK; PTK2; SRC
PXN -> ACTG1/ACTB/105474784 [ACTB_G1]
VCL -> ACTG1/ACTB/105474784 [ACTB_G1]
TLN1/TLN2 -> ACTG1/ACTB/105474784 [ACTB_G1]
FLNA/FLNB -> ACTG1/ACTB/105474784 [ACTB_G1]
the complex of PARVG/PARVB/PARVA + LIMS1/LIMS2 + ILK -> ACTG1/ACTB/105474784 [ACTB_G1]; ARHGEF6
ARHGEF6 -> RAC1/RAC2/RAC3; CDC42
CDC42 -> ACTG1/ACTB/105474784 [ACTB_G1] (indirect effect)
RAC1/RAC2/RAC3 -> ACTG1/ACTB/105474784 [ACTB_G1] (indirect effect)
ACTN1/ACTN4 -> ACTG1/ACTB/105474784 [ACTB_G1]
SRC -> PIK3R1 group (PIK3R1, PIK3R2, PIK3R3, PIK3CB, PIK3CD, PIK3CA)
PIK3R1 group -> AKT3/AKT1/AKT2 (indirect effect)
AKT3/AKT1/AKT2 -> MTOR (phosphorylation)
PTK2 -> PIK3R1 group
ILK -| GSK3B (phosphorylation)
ILK -> AKT3/AKT1/AKT2 (phosphorylation)
GSK3B -| CTNNB1 (phosphorylation)
CTNNB1 -> CCND1/CCND2/CCND3 (indirect effect)
EGF group (EGF, VEGFC, VEGFD, HGF, IGF1, PDGFA, PDGFB, PGF, PDGFC, PDGFD, VEGFA, VEGFB) -> EGFR group (EGFR, ERBB2, FLT1, FLT4, IGF1R, KDR, MET, PDGFRA, PDGFRB)
EGFR group --- NCK2
NCK2 --- LIMS1/LIMS2

Genes
PIK3CB (105469947): phosphatidylinositol 4,5-bisphosphate 3-kinase catalytic subunit beta isoform isoform X1 [K00922; EC 2.7.1.153]
PIK3CD (105478978): phosphatidylinositol 4,5-bisphosphate 3-kinase catalytic subunit delta isoform isoform X1 [K00922; EC 2.7.1.153]
PIK3CA (105489973): phosphatidylinositol 4,5-bisphosphate 3-kinase catalytic subunit alpha isoform [K00922; EC 2.7.1.153]
CTNNB1 (105480261): catenin beta-1 isoform X1 [K02105]
PIK3R1 (105475205): phosphatidylinositol 3-kinase regulatory subunit alpha isoform X1 [K02649]
PIK3R2 (105488082): LOW QUALITY PROTEIN: phosphatidylinositol 3-kinase regulatory subunit beta [K02649]
PIK3R3 (105494953): LOW QUALITY PROTEIN: phosphatidylinositol 3-kinase regulatory subunit gamma [K02649]
GSK3B (105470323): glycogen synthase kinase-3 beta isoform X1 [K03083; EC 2.7.11.26]
VWF (105484247): LOW QUALITY PROTEIN: von Willebrand factor [K03900]
FGA (105463511): fibrinogen alpha chain [K03903]
FGB (105463510): fibrinogen beta chain [K03904]
FGG (105463512): fibrinogen gamma chain isoform X1 [K03905]
C3 (105487051): complement C3 [K03990]
EGF (105486254): pro-epidermal growth factor isoform X1 [K04357]
PDGFA (105483431): platelet-derived growth factor subunit A isoform X2 [K04359]
EGFR (105493061): epidermal growth factor receptor isoform X1 [K04361; EC 2.7.10.1]
PDGFRA (105463522): platelet-derived growth factor receptor alpha [K04363; EC 2.7.10.1]
RAC1 (105497946): ras-related C3 botulinum toxin substrate 1 isoform X1 [K04392]
CDC42 (105494398): cell division control protein 42 homolog isoform X1 [K04393]
FLNA (105467950): filamin-A isoform X1 [K04437]
AKT3 (105474669): RAC-gamma serine/threonine-protein kinase isoform X1 [K04456; EC 2.7.11.1]
AKT1 (105489842): RAC-alpha serine/threonine-protein kinase [K04456; EC 2.7.11.1]
AKT2 (105495343): RAC-beta serine/threonine-protein kinase isoform X1 [K04456; EC 2.7.11.1]
CCND1 (105469727): G1/S-specific cyclin-D1 [K04503]
THBS4 (105475080): thrombospondin-4 isoform X1 [K04659]
COMP (105486691): cartilage oligomeric matrix protein [K04659]
THBS2 (105487598): thrombospondin-2 [K04659]
THBS3 (105498006): thrombospondin-3 isoform X1 [K04659]
ERBB2 (105472243): LOW QUALITY PROTEIN: receptor tyrosine-protein kinase erbB-2 [K05083; EC 2.7.10.1]
IGF1R (105479398): insulin-like growth factor 1 receptor isoform X1 [K05087; EC 2.7.10.1]
PDGFRB (105466873): platelet-derived growth factor receptor beta [K05089; EC 2.7.10.1]
FLT1 (105490192): vascular endothelial growth factor receptor 1 isoform X1 [K05096; EC 2.7.10.1]
FLT4 (105483981): vascular endothelial growth factor receptor 3 [K05097; EC 2.7.10.1]
KDR (105463529): vascular endothelial growth factor receptor 2 isoform X1 [K05098; EC 2.7.10.1]
MET (105475620): hepatocyte growth factor receptor [K05099; EC 2.7.10.1]
VEGFA (105489557): vascular endothelial growth factor A isoform X1 [K05448]
VEGFC (105466632): vascular endothelial growth factor C [K05449]
VEGFD (105478154): vascular endothelial growth factor D [K05449]
PDGFC (105488621): platelet-derived growth factor C [K05450]
PDGFD (105493695): platelet-derived growth factor D isoform X1 [K05450]
IGF1 (105493817): insulin-like growth factor I isoform X3 [K05459]
HGF (105475398): hepatocyte growth factor isoform X1 [K05460]
LAMC1 (105484563): laminin subunit gamma-1 isoform X1 [K05635]
LAMB1 (105475300): laminin subunit beta-1 [K05636]
LAMA2 (105465590): laminin subunit alpha-2 isoform X1 [K05637]
LAMA1 (105478856): laminin subunit alpha-1 isoform X2 [K05637]
CDH1 (105491370): cadherin-1 isoform X1 [K05689]
ACTG1 (105469296): actin, cytoplasmic 2 [K05692]
105474784: LOW QUALITY PROTEIN: actin-like [K05692]
ACTB (105497365): actin, cytoplasmic 1 [K05692]
ACTN1 (105472884): alpha-actinin-1 isoform X1 [K05699]
ACTN4 (105495398): alpha-actinin-4 isoform X1 [K05699]
VCL (105466004): vinculin isoform X1 [K05700]
SRC (105496309): proto-oncogene tyrosine-protein kinase Src isoform X1 [K05704; EC 2.7.10.2]
FN1 (105481166): fibronectin isoform X1 [K05717]
ITGAL (105483005): LOW QUALITY PROTEIN: integrin alpha-L [K05718]
ITGB1 (105479922): integrin beta-1 isoform X1 [K05719]
PTK2 (105488506): focal adhesion kinase 1 [K05725; EC 2.7.10.2]
ARHGEF6 (105481369): Rho guanine nucleotide exchange factor 6 [K05729]
PXN (105494778): paxillin isoform X1 [K05760]
COL1A1 (105472370): collagen alpha-1(I) chain isoform X1 [K06236]
COL1A2 (105475526): collagen alpha-2(I) chain [K06236]
COL4A4 (105473978): collagen alpha-4(IV) chain isoform X1 [K06237]
COL4A3 (105473981): collagen alpha-3(IV) chain isoform X1 [K06237]
COL4A2 (105485298): collagen alpha-2(IV) chain [K06237]
COL4A1 (105485301): LOW QUALITY PROTEIN: collagen alpha-1(IV) chain [K06237]
COL4A6 (105490453): collagen alpha-6(IV) chain isoform X1 [K06237]
COL4A5 (105490456): collagen alpha-5(IV) chain isoform X1 [K06237]
COL6A2 (105472481): collagen alpha-2(VI) chain isoform X1 [K06238]
COL6A1 (105472484): collagen alpha-1(VI) chain [K06238]
COL6A6 (105490394): collagen alpha-6(VI) chain isoform X1 [K06238]
COL6A5 (105490396): collagen alpha-5(VI) chain isoform X1 [K06238]
105490397: collagen alpha-4(VI) chain-like isoform X1 [K06238]
LAMA3 (105465071): laminin subunit alpha-3 isoform X1 [K06240]
LAMA5 (105470533): laminin subunit alpha-5 [K06240]
LAMA4 (105499731): laminin subunit alpha-4 isoform X1 [K06241]
LAMB2 (105480428): laminin subunit beta-2 [K06243]
LAMB3 (105484900): laminin subunit beta-3 [K06244]
LAMB4 (105475298): laminin subunit beta-4 isoform X1 [K06245]
LAMC2 (105484564): laminin subunit gamma-2 isoform X1 [K06246]
LAMC3 (105464043): LOW QUALITY PROTEIN: laminin subunit gamma-3 [K06247]
CHAD (105472380): chondroadherin [K06248]
RELN (105475346): reelin isoform X1 [K06249; EC 3.4.21.-]
SPP1 (105479646): osteopontin [K06250]
VTN (105476149): vitronectin [K06251]
TNN (105484458): tenascin-N isoform X1 [K06252]
TNR (105484466): tenascin-R isoform X1 [K06252]
TNC (105487096): tenascin isoform X1 [K06252]
TNXB (105497656): tenascin-X isoform X1 [K06252]
IBSP (105479650): bone sialoprotein 2 [K06253]
TLN1 (105485738): talin-1 isoform X1 [K06271]
TLN2 (105489073): talin-2 isoform X1 [K06271]
ILK (105488694): integrin-linked protein kinase isoform X1 [K06272; EC 2.7.11.1]
PARVG (105464307): gamma-parvin isoform X1 [K06275]
PARVB (105464308): beta-parvin isoform X1 [K06275]
PARVA (105486898): alpha-parvin isoform X1 [K06275]
ITGAM (105482963): integrin alpha-M isoform X1 [K06461]
ITGAX (105482964): integrin alpha X [K06462]
ITGB2 (105472505): integrin beta-2 isoform X1 [K06464]
ITGA2B (105469039): integrin alpha-IIb [K06476]
ITGA1 (105499359): integrin alpha-1 [K06480]
ITGA2 (105499361): integrin alpha-2 [K06481]
ITGA3 (105472360): integrin alpha-3 isoform X1 [K06482]
ITGA4 (105499538): integrin alpha-4 [K06483]
ITGA5 (105474221): integrin alpha-5 [K06484]
ITGA6 (105483230): integrin alpha-6 isoform X1 [K06485]
ICAM3 (105476271): intercellular adhesion molecule 3 [K06486]
ITGAV (105468297): LOW QUALITY PROTEIN: integrin alpha-V [K06487]
ICAM1 (105476548): intercellular adhesion molecule 1 [K06490]
ITGB3 (105483061): integrin beta-3 [K06493]
ICAM2 (105468990): intercellular adhesion molecule 2 [K06523]
ITGAE (105474357): integrin alpha E [K06524]
ITGB4 (105469171): integrin beta-4 isoform X1 [K06525]
VCAM1 (105485470): vascular cell adhesion molecule 1 [K06527]
ICAM4 (105476600): intercellular adhesion molecule 4 [K06581]
ITGA7 (105474183): integrin alpha-7 isoform X1 [K06583]
ITGA8 (105488206): integrin alpha-8 [K06584]
ITGA9 (105480186): integrin alpha-9 [K06585]
ITGA10 (105479040): integrin alpha-10 isoform X1 [K06586]
ITGA11 (105487976): integrin alpha-11 isoform X1 [K06587]
ITGB5 (105470255): integrin beta-5 [K06588]
ITGB6 (105493177): integrin beta-6 isoform X1 [K06589]
ITGB7 (105474288): integrin beta-7 [K06590]
ITGB8 (105475918): LOW QUALITY PROTEIN: integrin beta-8 [K06591]
ITGAD (105482966): integrin alpha D [K06594]
MADCAM1 (105487314): mucosal vascular addressin cell adhesion molecule 1 [K06779]
NPNT (105486303): nephronectin [K06824]
FBN1 (105490699): fibrillin-1 isoform X1 [K06825]
MTOR (105473151): LOW QUALITY PROTEIN: serine/threonine-protein kinase mTOR [K07203; EC 2.7.11.1]
RAC2 (105464493): ras-related C3 botulinum toxin substrate 2 [K07860]
RAC3 (105469394): ras-related C3 botulinum toxin substrate 3 [K07861]
COL9A3 (105470727): collagen alpha-3(IX) chain [K08131]
COL9A1 (105479481): collagen alpha-1(IX) chain isoform X1 [K08131]
COL9A2 (105494804): collagen alpha-2(IX) chain isoform X1 [K08131]
CCND2 (105484147): G1/S-specific cyclin-D2 [K10151]
CCND3 (105489611): G1/S-specific cyclin-D3 isoform X1 [K10152]
TGFB1 (105495300): transforming growth factor beta-1 [K13375]
THBS1 (105492481): thrombospondin-1 [K16857]
VEGFB (105469816): vascular endothelial growth factor B [K16858]
PGF (105495787): placenta growth factor isoform X1 [K16859]
FERMT1 (105481544): fermitin family homolog 1 isoform X1 [K17082]
FERMT2 (105481933): LOW QUALITY PROTEIN: fermitin family homolog 2 [K17083]
FERMT3 (105469505): fermitin family homolog 3 [K17084]
PDGFB (105464425): platelet-derived growth factor subunit B [K17386]
COL2A1 (105470054): collagen alpha-1(II) chain isoform X2 [K19719]
NCK2 (105490168): cytoplasmic protein NCK2 isoform X1 [K19862]
DMP1 (105479651): dentin matrix acidic phosphoprotein 1 [K23328]
LIMS1 (105471843): LIM and senescent cell antigen-like-containing domain protein 1 isoform X1 [K23354]
LIMS2 (105492420): LOW QUALITY PROTEIN: LIM and senescent cell antigen-like-containing domain protein 2 [K23354]
FRAS1 (105477237): extracelluar matrix protein FRAS1 [K23379]
FREM1 (105489089): FRAS1-related extracelluar matrix protein 1/2 [K23380]
FREM2 (105491762): FRAS1-related extracelluar matrix protein 1/2 [K23380]
DSPP (105479653): dentin sialophosphoprotein [K23573]
FLNB (105482823): filamin-B isoform X1 [K27392]

Name of this pathway: Integrin signaling - Macaca nemestrina (pig-tailed macaque)
KEGG pathway mni04518
